L-phenylalanine biosynthesis in Roseofilum reptotaenium AO1-A

Class: Amino-acid biosynthesis. Proteins placed by automatic annotation (unreviewed entries).

Sub-pathway: phenylpyruvate from prephenate
Step 1 of 1: prephenate dehydratase (EC 4.2.1.51). Genes: pheA (BI308_25060, A0A1L9QJJ1)
  prephenate + H(+) = 3-phenylpyruvate + CO2 + H2O [RHEA:21648]
